A KEGG organism pathway
Organism: Raoultibacter timonensis (Prokaryotes > Bacteria > Actinomycetota > Raoultibacter)
The steps and any description are KEGG's general ones. This genome's genes are matched to them by orthology.

[Reactions]
* 1-Acyl-sn-glycerol 3-phosphate => Phosphatidate. Phosphatidate + CoA <=> 1-Acyl-sn-glycerol 3-phosphate + Acyl-CoA (R02241, EC 2.3.1.51). Catalysed by 1-acyl-sn-glycerol-3-phosphate acyltransferase: CE91St31_15330.
* Glycerol => sn-Glycerol 3-phosphate. ATP + Glycerol <=> ADP + sn-Glycerol 3-phosphate (R00847, EC 2.7.1.30). Catalysed by glycerol kinase: glpK (CE91St31_11290).
* Acyl phosphate + sn-Glycerol 3-phosphate => 1-Acyl-sn-glycerol 3-phosphate. Acyl phosphate + sn-Glycerol 3-phosphate <=> 1-Acyl-sn-glycerol 3-phosphate + Orthophosphate (R12241, EC 2.3.1.275). Catalysed by acyl phosphate:glycerol-3-phosphate acyltransferase: plsY (CE91St31_15370).
* 1,2-Diacyl-sn-glycerol => Phosphatidate. ATP + 1,2-Diacyl-sn-glycerol <=> ADP + Phosphatidate (R02240, EC 2.7.1.107). Catalysed by diacylglycerol kinase (ATP): CE91St31_17560.
* 1,2-Diacyl-sn-glycerol => 3-D-Glucosyl-1,2-diacylglycerol. UDP-glucose + 1,2-Diacyl-sn-glycerol <=> UDP + 3-D-Glucosyl-1,2-diacylglycerol (R02689, EC 2.4.1.315). Catalysed by processive 1,2-diacylglycerol beta-glucosyltransferase: CE91St31_13020.
* 3-D-Glucosyl-1,2-diacylglycerol => Diglucosyldiacylglycerol. 3-D-Glucosyl-1,2-diacylglycerol + UDP-glucose <=> Diglucosyldiacylglycerol + UDP (R04377, EC 2.4.1.315). Catalysed by processive 1,2-diacylglycerol beta-glucosyltransferase: CE91St31_13020.
* Glycerone => Glycerone phosphate. Phosphoenolpyruvate + Glycerone <=> Pyruvate + Glycerone phosphate (R01012, EC 2.7.1.121). Catalysed by phosphoenolpyruvate---glycerone phosphotransferase subunit DhaK: CE91St31_12890; phosphoenolpyruvate---glycerone phosphotransferase subunit DhaL: CE91St31_12880.
* D-Glyceraldehyde <=> D-Glycerate. D-Glyceraldehyde + NAD+ + H2O <=> D-Glycerate + NADH + H+ (R01752, EC 1.2.1.3). Catalysed by aldehyde dehydrogenase (NAD+): CE91St31_08560, CE91St31_18730.
* Acyl-[acyl-carrier protein] => Acyl phosphate. Acyl-[acyl-carrier protein] + Orthophosphate <=> Acyl phosphate + Acyl-carrier protein (R12240, EC 2.3.1.274). Catalysed by phosphate acyltransferase: CE91St31_15750.

Name of this pathway: Glycerolipid metabolism - Raoultibacter timonensis
KEGG pathway rts00561
Class: Metabolism > Lipid metabolism
